DNA replication in Lentzea flaviverrucosa

Class: Genetic information processing. Proteins placed by automatic annotation (unreviewed entries).

Member: ribonucleoside-diphosphate reductase (EC 1.17.4.1). Genes: SAMN05216195_111171 (A0A1H9W9S5), SAMN05216195_111170 (A0A1H9W9T5)
  a 2'-deoxyribonucleoside 5'-diphosphate + [thioredoxin]-disulfide + H2O = a ribonucleoside 5'-diphosphate + [thioredoxin]-dithiol [RHEA:23252]
